Organism: Sorghum bicolor
Source: MapMan bin assignment (PLAZA 5.0)

Methylsterol monooxygenase component SMO1 (4):
- LOC8062847 (methylsterol monooxygenase 1-1)
- LOC8069599 (methylsterol monooxygenase 1-1)
- LOC8071163 (methylsterol monooxygenase 1-1)
- LOC8076673 (methylsterol monooxygenase 1-2)

Methylsterol monooxygenase component SMO2 (1):
- LOC8061435 (methylsterol monooxygenase 2-2)

3-beta hydroxysteroid dehydrogenase component CSD (9):
LOC110431777 LOC110431804 LOC8063889 LOC8077068 LOC8077069 LOC8077070 LOC8077071 LOC8077107 Sobic.001G343601

Sterone ketoreductase component SKR (7):
- LOC8081173 (NADPH-dependent aldehyde reductase-like protein, chloroplastic)
- LOC8082737 (NADPH-dependent aldehyde reductase-like protein, chloroplastic)
- LOC8059286 (NADPH-dependent aldehyde reductase-like protein, chloroplastic)
- LOC8054561 (NADPH-dependent aldehyde reductase-like protein, chloroplastic)
- LOC8059285 (NADPH-dependent aldehyde reductase-like protein, chloroplastic)
- LOC8070046 (NADPH-dependent aldehyde reductase-like protein, chloroplastic)
- LOC8059284 (NADPH-dependent aldehyde reductase-like protein, chloroplastic)

Scaffold protein component ERG28 (2):
- LOC8071216 (ergosterol biosynthetic protein 28)
- LOC8071528 (ergosterol biosynthetic protein 28)

MapMan bin: Lipid metabolism > phytosterol biosynthesis > phytosterol C4-demethylation complex
Identifier: 5.5.2
Parent bin: Lipid metabolism > phytosterol biosynthesis
Child terms with annotated genes: Lipid metabolism > phytosterol biosynthesis > phytosterol C4-demethylation complex > methylsterol monooxygenase component SMO1 (4); Lipid metabolism > phytosterol biosynthesis > phytosterol C4-demethylation complex > methylsterol monooxygenase component SMO2 (1); Lipid metabolism > phytosterol biosynthesis > phytosterol C4-demethylation complex > 3-beta hydroxysteroid dehydrogenase component CSD (9); Lipid metabolism > phytosterol biosynthesis > phytosterol C4-demethylation complex > sterone ketoreductase component SKR (7); Lipid metabolism > phytosterol biosynthesis > phytosterol C4-demethylation complex > scaffold protein component ERG28 (2)
